Cell wall organisation > sporopollenin > biosynthesis > hydroxyalkyl alpha-pyrone synthase
Vanilla planifolia, MapMan bin assignment (PLAZA 5.0)

Identifier: 21.8.1.5
Parent bin: Cell wall organisation > sporopollenin > biosynthesis

Genes assigned to this bin (1):
- HPP92_012981
